Organism: Homo sapiens
Evidence: text mining, prediction, high-throughput screens or automatic expansion of pathway diagrams; not curated as such by hand

Text-mined or predicted regulation:
- FOS (Protein c-Fos) regulates transcription of [this gene product] [PAZAR, DoRothEA confidence D; PMID 20139302]
- PRDM14 (PR domain zinc finger protein 14) regulates transcription of [this gene product] [PAZAR, DoRothEA confidence D; PMID 20953172]
- Transcription factors without a cited paper, each regulates transcription of [this gene product]: CEBPA, CTCF, ESR1, ETS1, FOXA1, GATA3, HNF4A, RUNX1, TFAP2C, ZNF263 [PAZAR, DoRothEA confidence D]; REST [ENCODE-proximal]; ZBTB7A [ReMap, DoRothEA confidence D]

Target: CPLX1
Identifier: O14810
Protein name: Complexin-1